Organism: Homo sapiens

Components:
SEL1L3 (Protein sel-1 homolog 3, UniProt Q68CR1)
GPX8 (Protein peroxidase GPX8, UniProt Q8TED1)
ATP13A2 (Polyamine-transporting ATPase 13A2, UniProt Q9NQ11)

hu.MAP: huMAP3_11024.1
Evidence: machine learning method evidence used in automatic assertion (ECO:0008004)

Complex: Predicted complex ATP13A2-GPX8-SEL1L3
Complex Portal accession: CPX-24534